Tetrahydrofolate interconversion in Frondihabitans australicus

Class: One-carbon metabolism. Proteins placed by automatic annotation (unreviewed entries).

Member: glycine hydroxymethyltransferase (EC 2.1.2.1). Genes: glyA (C8E83_2555, A0A495IJ22)
  (6R)-5,10-methylene-5,6,7,8-tetrahydrofolate + glycine + H2O = (6S)-5,6,7,8-tetrahydrofolate + L-serine [RHEA:15481]
Member: methenyltetrahydrofolate cyclohydrolase (EC 3.5.4.9); methylenetetrahydrofolate dehydrogenase (NADP(+)) (EC 1.5.1.5). Genes: folD (C8E83_2554, A0A495IHE4)
  (6R)-5,10-methenyltetrahydrofolate + H2O = (6R)-10-formyltetrahydrofolate + H(+) [RHEA:23700]
  (6R)-5,10-methylene-5,6,7,8-tetrahydrofolate + NADP(+) = (6R)-5,10-methenyltetrahydrofolate + NADPH [RHEA:22812]
